Histidine metabolism in Sulfurihydrogenibium sp. (strain YO3AOP1)
Subsystem of Path2Models BMID000000141332, a genome-scale metabolic model of Sulfurihydrogenibium sp. (strain YO3AOP1). It holds 10 reactions and 18 genes.
The model assigns no subsystems; reactions are grouped by the KEGG pathway of their KEGG reaction, so a group may be only a fragment of its pathway. Arrows are two-way because the pipeline did not curate directions.

1. 1-(5-phospho-D-ribosyl)-ATP:diphosphate phospho-alpha-D-ribosyl-transferase, EC 2.4.2.17
   ATP + 5-phosphoribosyl diphosphate <-> diphosphate(3-) + 1-(5-phospho-D-ribosyl)-ATP  (intracellular)
   Genes: SYO3AOP1_0550 or SYO3AOP1_1502 or MetaCyc_GI6I_574_MONOMER

2. Phosphoribosyl-ATP pyrophosphohydrolase, EC 3.6.1.31
   H(+) + diphosphate(3-) + 1-(5-phosphoribosyl)-5'-AMP <-> 1-(5-phospho-D-ribosyl)-ATP + H2O  (intracellular)
   Genes: SYO3AOP1_1236 or MetaCyc_GI6I_1283_MONOMER

3. 5-Amino-2-oxopentanoate:2-oxoglutarate aminotransferase, EC 2.6.1.9
   3-(imidazol-4-yl)-2-oxopropyl phosphate(2-) + L-glutamate <-> L-histidinol phosphate(1-) + 2-oxoglutarate  (intracellular)
   Genes: SYO3AOP1_1771 or MetaCyc_GI6I_1823_MONOMER

4. L-Histidinol-phosphate phosphohydrolase, EC 3.1.3.15
   L-histidinol(1+) + phosphate <-> L-histidinol phosphate(1-) + H2O  (intracellular)
   Genes: MetaCyc_GI6I_230_MONOMER

5. D-erythro-1-(Imidazol-4-yl)glycerol 3-phosphate hydro-lyase, EC 4.2.1.19
   3-(imidazol-4-yl)-2-oxopropyl phosphate(2-) + H2O <-> D-erythro-1-(imidazol-4-yl)glycerol 3-phosphate(2-)  (intracellular)
   Genes: SYO3AOP1_1255 or MetaCyc_GI6I_1303_MONOMER

6. R04558, EC 2.4.2.-, 4.1.3.-
   H(+) + D-erythro-1-(imidazol-4-yl)glycerol 3-phosphate(2-) + 5-amino-1-(5-phospho-D-ribosyl)imidazole-4-carboxamide(2-) + L-glutamate <-> 5-[(5-phospho-1-deoxy-D-ribulos-1-ylimino)methylamino]-1-(5-phospho-D-ribosyl)imidazole-4-carboxamide + L-glutamine zwitterion  (intracellular)
   Genes: SYO3AOP1_1032 or SYO3AOP1_0318 or MetaCyc_GI6I_332_MONOMER or MetaCyc_GI6I_1076_MONOMER

7. N-(5'-Phospho-D-ribosylformimino)-5-amino-1- (5''-phospho-D-ribosyl)-4-imidazolecarboxamide ketol-isomerase, EC 5.3.1.16
   1-(5-phospho-D-ribosyl)-5-[(5-phospho-D-ribosylamino)methylideneamino]imidazole-4-carboxamide(4-) <-> 5-[(5-phospho-1-deoxy-D-ribulos-1-ylimino)methylamino]-1-(5-phospho-D-ribosyl)imidazole-4-carboxamide  (intracellular)
   Genes: SYO3AOP1_1665 or MetaCyc_GI6I_1716_MONOMER

8. 1-(5-phospho-D-ribosyl)-AMP 1,6-hydrolase, EC 3.5.4.19
   1-(5-phospho-D-ribosyl)-5-[(5-phospho-D-ribosylamino)methylideneamino]imidazole-4-carboxamide(4-) <-> 1-(5-phosphoribosyl)-5'-AMP + H2O  (intracellular)
   Genes: SYO3AOP1_1236 or MetaCyc_GI6I_1283_MONOMER

9. L-histidinal:NAD+ oxidoreductase, EC 1.1.1.23
   H2O + L-histidinal + NAD(+) <-> 2 H(+) + NADH(2-) + L-histidine zwitterion  (intracellular)
   Genes: SYO3AOP1_1125 or MetaCyc_GI6I_1169_MONOMER

10. L-Histidinol:NAD+ oxidoreductase, EC 1.1.1.23
   H(+) + NADH(2-) + L-histidinal <-> L-histidinol(1+) + NAD(+)  (intracellular)
   Genes: SYO3AOP1_1125 or MetaCyc_GI6I_1169_MONOMER

Genes: SYO3AOP1_0550, SYO3AOP1_1502, MetaCyc_GI6I_574_MONOMER, SYO3AOP1_1125, MetaCyc_GI6I_1169_MONOMER, SYO3AOP1_1771, MetaCyc_GI6I_1823_MONOMER, SYO3AOP1_1255, MetaCyc_GI6I_1303_MONOMER, SYO3AOP1_1665, MetaCyc_GI6I_1716_MONOMER, SYO3AOP1_1236, MetaCyc_GI6I_1283_MONOMER, SYO3AOP1_1032, SYO3AOP1_0318, MetaCyc_GI6I_332_MONOMER, MetaCyc_GI6I_1076_MONOMER, MetaCyc_GI6I_230_MONOMER